Guanine degradation in Coemansia reversa NRRL 1564

Class: Purine metabolism. Proteins placed by automatic annotation (unreviewed entries).

Sub-pathway: xanthine from guanine
Step 1 of 1: guanine deaminase (EC 3.5.4.3). Genes: COEREDRAFT_80660 (A0A2G5BEA7)
  guanine + H2O + H(+) = xanthine + NH4(+) [RHEA:14665]
